Vitamins and Cofactor Biosynthesis in Methyloferula stellata AR4 AR4T
Subsystem of EMBL GEMs Methyloferula stellata AR4 AR4T, a genome-scale metabolic model of Methyloferula stellata AR4 AR4T. It holds 7 reactions and 5 genes.
The model file names no subsystems; reactions are grouped by the subsystem or pathway that their identifiers have in BiGG, VMH, KEGG or MetaCyc, so a group may be only a fragment of its pathway.

1. Acyl Carrier Protein Synthase (ACPS), EC 3.6.1.-
   Coenzyme A + H2O -> 2 H+ + Pantetheine 4'-phosphate + Adenosine 3',5'-bisphosphate  (cytosol)
   Genes: WP_020173365.1

2. Hydroxymethylpyrimidine kinase (CTP) (HMPK2)
   4-Amino-5-hydroxymethyl-2-methylpyrimidine + CTP -> 4-Amino-2-methyl-5-phosphomethylpyrimidine + CDP + H+  (cytosol)
   Genes: WP_020173793.1

3. Hydroxymethylpyrimidine kinase (UTP) (HMPK3)
   4-Amino-5-hydroxymethyl-2-methylpyrimidine + UTP -> 4-Amino-2-methyl-5-phosphomethylpyrimidine + H+ + UDP  (cytosol)
   Genes: WP_020173793.1

4. Hydroxymethylpyrimidine kinase (GTP) (HMPK4)
   4-Amino-5-hydroxymethyl-2-methylpyrimidine + GTP -> 4-Amino-2-methyl-5-phosphomethylpyrimidine + GDP + H+  (cytosol)
   Genes: WP_020173793.1

5. Phosphopantothenate-cysteine ligase (PPNCL), EC 6.3.2.5
   D-4'-Phosphopantothenate + CTP + L-Cysteine -> N-((R)-4-Phosphopantothenoyl)-L-cysteine + CDP + H+ + Phosphate  (cytosol)
   Genes: WP_020174437.1

6. Oxygen Independent coproporphyrinogen-III oxidase (CPPPGOAN2)
   2 S-Adenosyl-L-methionine + Coproporphyrinogen III + 2 Nicotinamide adenine dinucleotide phosphate - reduced + 2 Ferredoxin (oxidized form 4:2) -> 2 CO2 + 2 5'-Deoxyadenosine + 2 H+ + 2 L-Methionine + 2 Nicotinamide adenine dinucleotide phosphate + Protoporphyrinogen IX + 2 Ferredoxin (reduced form 4:2)  (cytosol)
   Genes: WP_020173424.1

7. 2C-methyl-D-erythritol 2,4 cyclodiphosphate dehydratase (MECDPDH4)
   2-C-methyl-D-erythritol 2,4-cyclodiphosphate + H+ + Ferredoxin (reduced form 4:2) -> 1-hydroxy-2-methyl-2-(E)-butenyl 4-diphosphate + H2O + Ferredoxin (oxidized form 4:2)  (cytosol)
   Genes: WP_020175106.1

Genes: WP_020173365.1, WP_020173424.1, WP_020173793.1, WP_020175106.1, WP_020174437.1